# Tyrosine metabolism - Lycorma delicatula (spotted lanternfly)
KEGG pathway lda00350
Organism: Lycorma delicatula (spotted lanternfly) (Eukaryotes > Animals > Insects > other Insecta)
The steps and any description are KEGG's general ones. This genome's genes are matched to them by orthology.
Only part of this genome's gene assignments is listed here.
Class: Metabolism > Amino acid metabolism

Tyrosine degradation, tyrosine => homogentisate (module M00044, partly present):
Step 1: L-Tyrosine <=> 3-(4-Hydroxyphenyl)pyruvate. L-Tyrosine + 2-Oxoglutarate <=> 3-(4-Hydroxyphenyl)pyruvate + L-Glutamate (R00734, EC 2.6.1.1, 2.6.1.5). Catalysed by tyrosine aminotransferase: Tat (142320664); aspartate aminotransferase, cytoplasmic: Got1 (142328910); aspartate aminotransferase, mitochondrial: Got2 (142319566).
Step 2: 3-(4-Hydroxyphenyl)pyruvate => Homogentisate. Reaction R02521.
Step 3: Homogentisate => 4-Maleylacetoacetate. Homogentisate + Oxygen <=> 4-Maleylacetoacetate (R02519, EC 1.13.11.5). Catalysed by homogentisate 1,2-dioxygenase: hgo (142332104).
Step 4: 4-Maleylacetoacetate <=> 4-Fumarylacetoacetate (R03181, EC 5.2.1.2). Catalysed by maleylacetoacetate isomerase: 142324993.
Step 5: 4-Fumarylacetoacetate => Acetoacetate + Fumarate. Acetoacetate + Fumarate <=> 4-Fumarylacetoacetate + H2O (R01364, EC 3.7.1.2). Catalysed by fumarylacetoacetase: Faa (142323142).

Catecholamine biosynthesis, tyrosine => dopamine => noradrenaline => adrenaline (module M00042, partly present):
Step 1: L-Tyrosine => 3,4-Dihydroxy-L-phenylalanine. Tetrahydrobiopterin + L-Tyrosine + Oxygen <=> 3,4-Dihydroxy-L-phenylalanine + Dihydrobiopterin + H2O (R01815, EC 1.14.16.2). Catalysed by tyrosine 3-monooxygenase: ple (142329591).
Step 2: 3,4-Dihydroxy-L-phenylalanine => Dopamine. 3,4-Dihydroxy-L-phenylalanine <=> Dopamine + CO2 (R02080, EC 4.1.1.28). Catalysed by aromatic-L-amino-acid/L-tryptophan decarboxylase: Ddc (142319416).
Step 3: Dopamine => L-Noradrenaline. Dopamine + 2 Ascorbate + Oxygen <=> L-Noradrenaline + 2 Monodehydroascorbate + H2O (R02535, EC 1.14.17.1). Catalysed by dopamine beta-monooxygenase: Tbh (142328093).
Step 4: L-Noradrenaline => L-Adrenaline. Reaction R02533.

Further reactions:
* 3,4-Dihydroxyphenylacetaldehyde => 3,4-Dihydroxyphenylacetate. 3,4-Dihydroxyphenylacetaldehyde + NAD+ + H2O <=> 3,4-Dihydroxyphenylacetate + NADH + H+ (R03300, EC 1.2.1.5). Catalysed by aldehyde dehydrogenase (NAD(P)+): Aldh-III (142321875).
* 3,4-Dihydroxyphenylacetaldehyde => 3,4-Dihydroxyphenylacetate. 3,4-Dihydroxyphenylacetaldehyde + NADP+ + H2O <=> 3,4-Dihydroxyphenylacetate + NADPH + H+ (R03302, EC 1.2.1.5). Catalysed by aldehyde dehydrogenase (NAD(P)+): Aldh-III.
* L-Tyrosine => Tyramine. L-Tyrosine <=> Tyramine + CO2 (R00736, EC 4.1.1.28). Catalysed by aromatic-L-amino-acid/L-tryptophan decarboxylase: Ddc.
* 4-Hydroxyphenylacetaldehyde <=> 4-Hydroxyphenylacetate. 4-Hydroxyphenylacetaldehyde + NAD+ + H2O <=> 4-Hydroxyphenylacetate + NADH + H+ (R02695, EC 1.2.1.5). Catalysed by aldehyde dehydrogenase (NAD(P)+): Aldh-III.
* 3-Fumarylpyruvate => Pyruvate + Fumarate. 3-Fumarylpyruvate + H2O <=> Fumarate + Pyruvate (R01085, EC 3.7.1.5). Catalysed by acylpyruvate hydrolase: 142325364.
* 4-Hydroxyphenylacetaldehyde <=> 4-Hydroxyphenylacetate. 4-Hydroxyphenylacetaldehyde + NADP+ + H2O <=> 4-Hydroxyphenylacetate + NADPH + H+ (R02697, EC 1.2.1.5). Catalysed by aldehyde dehydrogenase (NAD(P)+): Aldh-III.
* 3-Methoxy-4-hydroxyphenylacetaldehyde => Homovanillate. 3-Methoxy-4-hydroxyphenylacetaldehyde + NAD+ + H2O <=> Homovanillate + NADH + H+ (R04888, EC 1.2.1.5). Catalysed by aldehyde dehydrogenase (NAD(P)+): Aldh-III.
* 3-Methoxy-4-hydroxyphenylacetaldehyde => Homovanillate. 3-Methoxy-4-hydroxyphenylacetaldehyde + NADP+ + H2O <=> Homovanillate + NADPH + H+ (R04889, EC 1.2.1.5). Catalysed by aldehyde dehydrogenase (NAD(P)+): Aldh-III.
* 3,4-Dihydroxymandelaldehyde <=> 3,4-Dihydroxymandelate. 3,4-Dihydroxymandelaldehyde + NAD+ + H2O <=> 3,4-Dihydroxymandelate + NADH + H+ (R04882, EC 1.2.1.5). Catalysed by aldehyde dehydrogenase (NAD(P)+): Aldh-III.
* 3,4-Dihydroxymandelaldehyde <=> 3,4-Dihydroxymandelate. 3,4-Dihydroxymandelaldehyde + NADP+ + H2O <=> 3,4-Dihydroxymandelate + NADPH + H+ (R04883, EC 1.2.1.5). Catalysed by aldehyde dehydrogenase (NAD(P)+): Aldh-III.
* 3-Methoxy-4-hydroxyphenylglycolaldehyde => 3-Methoxy-4-hydroxymandelate. 3-Methoxy-4-hydroxyphenylglycolaldehyde + NAD+ + H2O <=> 3-Methoxy-4-hydroxymandelate + NADH + H+ (R04891, EC 1.2.1.5). Catalysed by aldehyde dehydrogenase (NAD(P)+): Aldh-III.
* 3-Methoxy-4-hydroxyphenylglycolaldehyde => 3-Methoxy-4-hydroxymandelate. 3-Methoxy-4-hydroxyphenylglycolaldehyde + NADP+ + H2O <=> 3-Methoxy-4-hydroxymandelate + NADPH + H+ (R04892, EC 1.2.1.5). Catalysed by aldehyde dehydrogenase (NAD(P)+): Aldh-III.
* 3,4-Dihydroxyphenylethyleneglycol <=> 3,4-Dihydroxymandelaldehyde. 3,4-Dihydroxyphenylethyleneglycol + NAD+ <=> 3,4-Dihydroxymandelaldehyde + NADH + H+ (R04880, EC 1.1.1.1). Catalysed by S-(hydroxymethyl)glutathione dehydrogenase / alcohol dehydrogenase: Fdh (142330125).
